Gluconeogenesis in Candidatus Nucleicultrix amoebiphila FS5

Genome GCF_002117145.1 (Alphaproteobacteria); 1 of 6 orthologous groups present.

- SuhB, Archaeal fructose-1,6-bisphosphatase (COG0483; EC 3.1.3.11): GQ61_RS02435 (WP_085783776.1, 269 aa)
  beta-D-fructose 1,6-bisphosphate + H2O = beta-D-fructose 6-phosphate + phosphate
Not found in this genome: PpsA (COG0574), PckA (COG1866), PckG (COG1274), Fbp (COG0158), FbpC (COG3855)
